Organism: Pseudomonas berkeleyensis. Proteins placed by automatic annotation (unreviewed entries).

Sub-pathway: thiamine phosphate from 4-amino-2-methyl-5-diphosphomethylpyrimidine and 4-methyl-5-(2-phosphoethyl)-thiazole
Step 1 of 1: thiamine phosphate synthase (EC 2.5.1.3). Genes: thiE (HS968_04790, A0A7G5DW57)
  2-(2-carboxy-4-methylthiazol-5-yl)ethyl phosphate + 4-amino-2-methyl-5-(diphosphooxymethyl)pyrimidine + 2 H(+) = thiamine phosphate + CO2 + diphosphate [RHEA:47848]
  4-methyl-5-(2-phosphooxyethyl)-thiazole + 4-amino-2-methyl-5-(diphosphooxymethyl)pyrimidine + H(+) = thiamine phosphate + diphosphate [RHEA:22328]
  2-[(2R,5Z)-2-carboxy-4-methylthiazol-5(2H)-ylidene]ethyl phosphate + 4-amino-2-methyl-5-(diphosphooxymethyl)pyrimidine + 2 H(+) = thiamine phosphate + CO2 + diphosphate [RHEA:47844]

Sub-pathway: thiamine diphosphate from thiamine phosphate
Step 1 of 1: thiamine-phosphate kinase (EC 2.7.4.16). Genes: thiL (HS968_21880, A0A7G5DLM4)
  thiamine phosphate + ATP = thiamine diphosphate + ADP [RHEA:15913]

Not placed at a step:
Member: tRNA uracil 4-sulfurtransferase (EC 2.8.1.4). Genes: thiI (HS968_23345, A0A7G5DME3)
  [ThiI sulfur-carrier protein]-S-sulfanyl-L-cysteine + a uridine in tRNA + 2 reduced [2Fe-2S]-[ferredoxin] + ATP + H(+) = [ThiI sulfur-carrier protein]-L-cysteine + a 4-thiouridine in tRNA + 2 oxidized [2Fe-2S]-[ferredoxin] + AMP + diphosphate [RHEA:24176]
  [ThiS sulfur-carrier protein]-C-terminal Gly-Gly-AMP + S-sulfanyl-L-cysteinyl-[cysteine desulfurase] + AH2 = [ThiS sulfur-carrier protein]-C-terminal-Gly-aminoethanethioate + L-cysteinyl-[cysteine desulfurase] + A + AMP + 2 H(+) [RHEA:43340]
Member: phosphomethylpyrimidine synthase (EC 4.1.99.17). Genes: thiC (HS968_03470, A0A7G5DQW5)
  5-amino-1-(5-phospho-beta-D-ribosyl)imidazole + S-adenosyl-L-methionine = 4-amino-2-methyl-5-(phosphooxymethyl)pyrimidine + CO + 5'-deoxyadenosine + formate + L-methionine + 3 H(+) [RHEA:24840]
Member: thiazole synthase (EC 2.8.1.10). Genes: thiG (HS968_23480, A0A7G5DMG9)
  [ThiS sulfur-carrier protein]-C-terminal-Gly-aminoethanethioate + 2-iminoacetate + 1-deoxy-D-xylulose 5-phosphate = [ThiS sulfur-carrier protein]-C-terminal Gly-Gly + 2-[(2R,5Z)-2-carboxy-4-methylthiazol-5(2H)-ylidene]ethyl phosphate + 2 H2O + H(+) [RHEA:26297]
Other members. Genes: HS968_04795 (A0A7G5DRL4), thiO (HS968_05920, A0A7G5DS74)

Pathway: thiamine diphosphate biosynthesis (cofactor biosynthesis) in Pseudomonas berkeleyensis.
